Thiamine diphosphate biosynthesis in Cryobacterium tepidiphilum

Class: Cofactor biosynthesis. Proteins placed by automatic annotation (unreviewed entries).

Sub-pathway: thiamine diphosphate from thiamine phosphate
Step 1 of 1: thiamine-phosphate kinase (EC 2.7.4.16). Genes: thiL (EEJ31_12170, A0A3M8KZH2)
  thiamine phosphate + ATP = thiamine diphosphate + ADP [RHEA:15913]
